A KEGG organism pathway
Organism: Candidatus Electrothrix sp. GW3-4 (Prokaryotes > Bacteria > Thermodesulfobacteriota > Electrothrix)
Genes are placed on KEGG's reference pathway by orthology. The organism may not use every step.
Only part of this genome's gene assignments is listed here.

Reactions
  L-Glutamate => L-Glutamyl 5-phosphate. ATP + L-Glutamate <=> ADP + L-Glutamyl 5-phosphate (R00239, EC 2.7.2.11). Catalysed by glutamate 5-kinase: proB (WGN25_11540).

Name of this pathway: Carbapenem biosynthesis - Candidatus Electrothrix sp. GW3-4
KEGG pathway elgw00332
Class: Metabolism > Biosynthesis of other secondary metabolites
